Organism: Miscanthus sinensis
Source: MsinensisCyc enzyme list, placed on PMN pathways by enzyme name (computationally predicted pathway/genome database)

Steps:
1. DIBOA-β-D-glucoside + dioxygen + 2-oxoglutarate => TRIBOA-β-D-glucoside + succinate + CO2 (EC 1.14.11.59)
   enzyme: DIMBOA-glucoside dioxygenase, encoded by Misin12G131300, Misin05G161800, Misin15G121000, Misin19G056900, Misin19G083700, Misin13G059300, Misin18G088500, Misin18G082500
2. S-adenosyl-L-methionine + TRIBOA-β-D-glucoside => DIMBOA-β-D-glucoside + S-adenosyl-L-homocysteine + H+ (EC 2.1.1.241)
   enzyme: TRIBOA-glucoside methyltransferase, encoded by Misin10G092000, MisinT011500, Misin09G123100

Genes (11): Misin12G131300, Misin05G161800, Misin15G121000, Misin19G056900, Misin19G083700, Misin13G059300, Misin18G088500, Misin18G082500, Misin10G092000, MisinT011500, Misin09G123100

This is the pathway DIMBOA-glucoside biosynthesis

Identifier: PWY-6950
Synonyms: DIMBOA biosynthesis
Pathway class: Phytoalexin Biosynthesis
Linked pathways: DIMBOA-β-D-glucoside -> S-adenosyl-L-methionine + DIMBOA-β-D-glucoside => H+ + HMDBOA-Glc + S-adenosyl-L-homocysteine; DIBOA-glucoside biosynthesis
Expected taxonomic range: Magnoliopsida
Expected taxonomic range: Magnoliopsida
References: PMID 18192444, 12359519, 19577780, 10804466, 12239364

Summary (from the reference record of this pathway):
General Background Benzoxazinoids were identified in the early 1960s as secondary metabolites of the grasses (including the major agricultural crops maize (Zea mays), wheat (Triticum aestivum), and rye (Secale cereale)) that function as natural pesticides and exhibit allelopathic properties [PMID 10804466]. Benzoxazinoids are synthesized in two subfamilies of the Poaceae and sporadically in single species of the dicots [PMID 19577780]. They play an important role in defense against pests such as insects, pathogenic fungi and bacteria. The most common benzoxazinoids are DIBOA and DIMBOA. Since the aglycone benzoxazinoids are autotoxic, they are stored in glucosylated forms that have reduced chemical reactivity [PMID 10804466]. The glucosides are stored in the vacuoles [PMID 12239364]. This allows the plants to store the toxic compounds in anticipation of pathogen attacks, prompting the suggestion to name these compounds "phytoanticipins". For the sythesis of DIBOA-β-D-glucoside, please see DIBOA-glucoside biosynthesis. About This Pathway While DIBOA is the main benzoxazinoid in some plants, including barley, in most other benzoxazinoid-producing plants, such as maize, DIBOA-β-D-glucoside is further converted to DIMBOA-β-D-glucoside [PMID 19577780] by a two-step hydroxylation/methylation at position C7, catalyzed by Bx6 and Bx7, respectively [PMID 18192444]. In addition, DIMBOA-β-D-glucoside has been reported to be further methylated in maize into HMDBOA-glucoside [PMID 12359519]. HMDBOA-glucoside is relatively lipophilic amongst benzoxazinoid glucosides, a property that may affect its absorption by pathogens at the site of interaction [PMID 12359519]. A number of defense reaction elicitors (chitin and chitosan fragments, heavy metal ions such as copper and jasmonic acid) have been shown to lead to the production of HDMBOA-glucoside in wheat, maize and Job's Tears plants [PMID 11314951, 12359519].
